# Sulfur relay system - Pontibacter actiniarum
KEGG pathway pact04122
Organism: Pontibacter actiniarum (Prokaryotes > Bacteria > Bacteroidota > Pontibacter)
The steps and any description are KEGG's general ones. This genome's genes are matched to them by orthology.
Only part of this genome's gene assignments is listed here.
Class: Genetic Information Processing > Folding, sorting and degradation

Ubiquitin and ubiquitin-like proteins (Ubls) are signalling messengers that control many cellular functions, such as cell proliferation, apoptosis, and DNA repair. It is suggested that Ub-protein modification evolved from prokaryotic sulfurtransfer systems. Molybdenum cofactor (Moco) and thiamin are sulfur-containing cofactors whose biosynthesis includes a key sulfur transfer step that uses unique sulfur carrier proteins, MoaD and ThiS. Ubiquitin, MoaD, and ThiS are all structurally related proteins whose C-termini are activated through adenylation by homologous E1-like enzymes. s2T biosynthesis may share similar chemistry with Moco and thiamin synthesis. In Saccharomyces cerevisiae, Urm1 and Uba4 function as part of a ubl protein conjugation system, though they have sequence homology to bacterial sulfur-transfer enzymes and the ability to function in sulfur transfer.

## Interactions and regulation (reference wiring, genes placed by orthology)
CA264_11055 [iscS]/CA264_15140 [iscS] activates CA264_07665 [TST].
CA264_11055 [iscS]/CA264_15140 [iscS] activates CA264_20410 [moeZR].
CA264_10525 [MOCS2B] binds CA264_10520 [MOCS2A].

## Genes
CA264_04980: tRNA(5-methylaminomethyl-2-thiouridine)-methyltransferase [K00566; EC 2.8.1.13]
CA264_07665: sulfurtransferase [K01011; EC 2.8.1.1, 2.8.1.2]
CA264_10525: molybdenum cofactor biosynthesis protein MoaE [K03635; EC 2.8.1.12]
CA264_10535: cyclic pyranopterin monophosphate synthase MoaC [K03637; EC 4.6.1.17]
CA264_10545: GTP 3',8-cyclase MoaA [K03639; EC 4.1.99.22]
CA264_11055: cysteine desulfurase [K04487; EC 2.8.1.7]
CA264_15140: cysteine desulfurase [K04487; EC 2.8.1.7]
CA264_20410: hypothetical protein [K21147; EC 2.7.7.80, 2.7.7.-, 2.8.1.11, 2.8.1.-]
CA264_10520: molybdopterin synthase sulfur carrier subunit [K21232]
